Path2Models BMID000000142014: Ubiquinone and other terpenoid-quinone biosynthesis
Organism: Caldicellulosiruptor obsidiansis (strain ATCC BAA-2073 / strain OB47)
3 reactions and 4 genes.
The model assigns no subsystems; reactions are grouped by the KEGG pathway of their KEGG reaction, so a group may be only a fragment of its pathway. Arrows are two-way because the pipeline did not curate directions.

1. L-tyrosine:2-oxoglutarate aminotransferase (MNXR32524_i), EC 2.6.1.1, 2.6.1.5, 2.6.1.57, 2.6.1.9
   2-oxoglutarate + L-tyrosine zwitterion ⇌ 3-(4-hydroxyphenyl)pyruvate + L-glutamate  (intracellular)
   Genes: COB47_1405 or COB47_0783 or COB47_1077

2. 2-polyprenylphenol,NADPH:oxygen oxidoreductase (6-hydroxylating) (MNXR18370_i)
   H2O + NADP(+) + 2-Polyprenyl-6-hydroxyphenol ⇌ H(+) + dioxygen + 2-Polyprenylphenol + NADPH  (intracellular)
   Genes: COB47_0965

3. R04987 (MNXR15867_i), EC 1.14.13.-
   3-(all-trans-octaprenyl)benzene-1,2-diol + H2O + NADP(+) ⇌ H(+) + 2-octaprenylphenol + dioxygen + NADPH  (intracellular)
   Genes: COB47_0965

Genes: COB47_1405, COB47_0783, COB47_1077, COB47_0965